Aminoacyl-tRNA biosynthesis - Subtercola endophyticus
KEGG pathway suba00970
Organism: Subtercola endophyticus (Prokaryotes > Bacteria > Actinomycetota > Subtercola)
Genes are placed on KEGG's reference pathway by orthology. The organism may not use every step.
Class: Genetic Information Processing > Translation

Reactions
  L-Tyrosine => L-Tyrosyl-tRNA(Tyr). ATP + L-Tyrosine + tRNA(Tyr) <=> AMP + Diphosphate + L-Tyrosyl-tRNA(Tyr) (R02918, EC 6.1.1.1). Catalysed by tyrosyl-tRNA synthetase: tyrS (LQ955_08185).
  L-Alanine => L-Alanyl-tRNA. ATP + L-Alanine + tRNA(Ala) <=> AMP + Diphosphate + L-Alanyl-tRNA (R03038, EC 6.1.1.7). Catalysed by alanyl-tRNA synthetase: alaS (LQ955_05890), LQ955_19470.
  L-Arginine => L-Arginyl-tRNA(Arg). ATP + L-Arginine + tRNA(Arg) <=> AMP + Diphosphate + L-Arginyl-tRNA(Arg) (R03646, EC 6.1.1.19). Catalysed by arginyl-tRNA synthetase: argS (LQ955_04475).
  L-Asparaginyl-tRNA(Asn) => L-Aspartyl-tRNA(Asn). L-Asparaginyl-tRNA(Asn) + L-Glutamate + Orthophosphate + ADP <=> L-Aspartyl-tRNA(Asn) + L-Glutamine + ATP + H2O (R04212, EC 6.3.5.6). Catalysed by aspartyl-tRNA(Asn)/glutamyl-tRNA(Gln) amidotransferase subunit A: gatA (LQ955_09595); aspartyl-tRNA(Asn)/glutamyl-tRNA(Gln) amidotransferase subunit B: gatB (LQ955_09590); aspartyl-tRNA(Asn)/glutamyl-tRNA(Gln) amidotransferase subunit C: gatC (LQ955_09600).
  L-Cysteine => L-Cysteinyl-tRNA(Cys). ATP + L-Cysteine + tRNA(Cys) <=> AMP + Diphosphate + L-Cysteinyl-tRNA(Cys) (R03650, EC 6.1.1.16). Catalysed by cysteinyl-tRNA synthetase: cysS (LQ955_01620).
  Glutaminyl-tRNA => L-Glutamyl-tRNA(Gln). Glutaminyl-tRNA + L-Glutamate + Orthophosphate + ADP <=> L-Glutamyl-tRNA(Gln) + L-Glutamine + ATP + H2O (R03905, EC 6.3.5.7). Catalysed by aspartyl-tRNA(Asn)/glutamyl-tRNA(Gln) amidotransferase subunit A: gatA; aspartyl-tRNA(Asn)/glutamyl-tRNA(Gln) amidotransferase subunit B: gatB; aspartyl-tRNA(Asn)/glutamyl-tRNA(Gln) amidotransferase subunit C: gatC.
  Glycine => Glycyl-tRNA(Gly). ATP + Glycine + tRNA(Gly) <=> AMP + Diphosphate + Glycyl-tRNA(Gly) (R03654, EC 6.1.1.14). Catalysed by glycyl-tRNA synthetase: LQ955_00045.
  L-Histidine => L-Histidyl-tRNA(His). ATP + L-Histidine + tRNA(His) <=> AMP + Diphosphate + L-Histidyl-tRNA(His) (R03655, EC 6.1.1.21). Catalysed by histidyl-tRNA synthetase: hisS (LQ955_02995).
  L-Leucine => L-Leucyl-tRNA. ATP + L-Leucine + tRNA(Leu) <=> AMP + Diphosphate + L-Leucyl-tRNA (R03657, EC 6.1.1.4). Catalysed by leucyl-tRNA synthetase: leuS (LQ955_08500).
  L-Lysine => L-Lysyl-tRNA. ATP + L-Lysine + tRNA(Lys) <=> AMP + Diphosphate + L-Lysyl-tRNA (R03658, EC 6.1.1.6). Catalysed by lysyl-tRNA synthetase, class II: lysS (LQ955_19205).
  L-Methionine => L-Methionyl-tRNA. ATP + L-Methionine + tRNA(Met) <=> AMP + Diphosphate + L-Methionyl-tRNA (R03659, EC 6.1.1.10). Catalysed by methionyl-tRNA synthetase: metG (LQ955_02870).
  L-Methionyl-tRNA + 10-Formyltetrahydrofolate <=> Tetrahydrofolate + N-Formylmethionyl-tRNA (R03940, EC 2.1.2.9). Catalysed by methionyl-tRNA formyltransferase: fmt (LQ955_06000).
  L-Phenylalanine => L-Phenylalanyl-tRNA(Phe). ATP + L-Phenylalanine + tRNA(Phe) <=> AMP + Diphosphate + L-Phenylalanyl-tRNA(Phe) (R03660, EC 6.1.1.20). Catalysed by phenylalanyl-tRNA synthetase alpha chain: pheS (LQ955_08240); phenylalanyl-tRNA synthetase beta chain: pheT (LQ955_08235).
  L-Proline => L-Prolyl-tRNA(Pro). ATP + L-Proline + tRNA(Pro) <=> AMP + Diphosphate + L-Prolyl-tRNA(Pro) (R03661, EC 6.1.1.15). Catalysed by prolyl-tRNA synthetase: LQ955_04740.
  L-Serine => L-Seryl-tRNA(Ser). ATP + L-Serine + tRNA(Ser) <=> AMP + Diphosphate + L-Seryl-tRNA(Ser) (R03662, EC 6.1.1.11). Catalysed by seryl-tRNA synthetase: serS (LQ955_16550).
  L-Threonine => L-Threonyl-tRNA(Thr). ATP + L-Threonine + tRNA(Thr) <=> AMP + Diphosphate + L-Threonyl-tRNA(Thr) (R03663, EC 6.1.1.3). Catalysed by threonyl-tRNA synthetase: thrS (LQ955_05790).
  L-Tryptophan => L-Tryptophanyl-tRNA(Trp). ATP + L-Tryptophan + tRNA(Trp) <=> AMP + Diphosphate + L-Tryptophanyl-tRNA(Trp) (R03664, EC 6.1.1.2). Catalysed by tryptophanyl-tRNA synthetase: trpS (LQ955_12140).
  L-Valine => L-Valyl-tRNA(Val). ATP + L-Valine + tRNA(Val) <=> AMP + Diphosphate + L-Valyl-tRNA(Val) (R03665, EC 6.1.1.9). Catalysed by valyl-tRNA synthetase: valS (LQ955_09080).
  L-Glutamate => L-Glutamyl-tRNA(Glu). tRNA(Glu) + L-Glutamate + ATP <=> L-Glutamyl-tRNA(Glu) + Diphosphate + AMP (R05578, EC 6.1.1.17). Catalysed by glutamyl-tRNA synthetase: gltX (LQ955_11460).
  L-Serine => L-Seryl-tRNA(Sec). ATP + L-Serine + tRNA(Sec) <=> AMP + Diphosphate + L-Seryl-tRNA(Sec) (R08218, EC 6.1.1.11). Catalysed by seryl-tRNA synthetase: serS.

Other genes on the map
  LQ955_02310: tRNA-Ala [K14218]
  LQ955_08955: tRNA-Ala [K14218]
  LQ955_15370: tRNA-Ala [K14218]
  LQ955_02110: tRNA-Arg [K14219]
  LQ955_04465: tRNA-Arg [K14219]
  LQ955_09265: tRNA-Arg [K14219]
  LQ955_14390: tRNA-Arg [K14219]
  LQ955_05165: tRNA-Asn [K14220]
  LQ955_19115: tRNA-Asp [K14221]
  LQ955_05735: tRNA-Cys [K14222]
  LQ955_19565: tRNA-Cys [K14222]
  LQ955_02905: tRNA-Gln [K14223]
  LQ955_11440: tRNA-Gln [K14223]
  LQ955_11320: tRNA-Glu [K14224]
  LQ955_19120: tRNA-Glu [K14224]
  LQ955_05730: tRNA-Gly [K14225]
  LQ955_09135: tRNA-Gly [K14225]
  LQ955_15215: tRNA-Gly [K14225]
  LQ955_09440: tRNA-His [K14226]
  LQ955_15365: tRNA-Ile [K14227]
  LQ955_03040: tRNA-Leu [K14228]
  LQ955_04070: tRNA-Leu [K14228]
  LQ955_06090: tRNA-Leu [K14228]
  LQ955_06415: tRNA-Leu [K14228]
  LQ955_15470: tRNA-Leu [K14228]
  LQ955_01200: tRNA-Lys [K14229]
  LQ955_11650: tRNA-Lys [K14229]
  LQ955_03850: tRNA-Met [K14230]
  LQ955_05195: tRNA-Ile [K14230]
  LQ955_13355: tRNA-Met [K14230]
  LQ955_19110: tRNA-Phe [K14231]
  LQ955_08035: tRNA-Pro [K14232]
  LQ955_09130: tRNA-Pro [K14232]
  LQ955_12310: tRNA-Pro [K14232]
  LQ955_12795: tRNA-Ser [K14233]
  LQ955_16570: tRNA-Ser [K14233]
  LQ955_17175: tRNA-Ser [K14233]
  LQ955_19410: tRNA-Ser [K14233]
  LQ955_01660: tRNA-Thr [K14234]
  LQ955_12230: tRNA-Thr [K14234]
  LQ955_13360: tRNA-Thr [K14234]
  LQ955_13225: tRNA-Trp [K14235]
  LQ955_13400: tRNA-Tyr [K14236]
  LQ955_05265: tRNA-Val [K14237]
  LQ955_05725: tRNA-Val [K14237]
  LQ955_05740: tRNA-Val [K14237]
